Glycine biosynthesis in Ferroplasma acidarmanus Fer1

Class: Amino-acid biosynthesis. Proteins placed by automatic annotation (unreviewed entries).

Other members. Genes: glyA (FACI_IFERC00001G0823, S0ANH7)
